Organism: Spirodela polyrhiza
Source: MapMan bin assignment (MapMan store resource 545)

Genes assigned to this bin (2):
- spipo0g0174500
- spipo10g0047900

MapMan bin: Protein homeostasis > ubiquitin-proteasome system > N-degron pathways > Ac/N-degron pathway > Doa10 E3 ubiquitin ligase complex > E3 ubiquitin ligase component Doa10
Identifier: 19.2.1.1.1.1
Parent bin: Protein homeostasis > ubiquitin-proteasome system > N-degron pathways > Ac/N-degron pathway > Doa10 E3 ubiquitin ligase complex
